Lactose degradation in Lacticaseibacillus paracasei ATCC 334

Class: Carbohydrate metabolism. Proteins placed by automatic annotation (unreviewed entries).

Sub-pathway: D-galactose 6-phosphate and beta-D-glucose from lactose 6-phosphate
Step 1 of 1: 6-phospho-beta-galactosidase (EC 3.2.1.85). Genes: lacG (LSEI_A04, Q033K1)
  a 6-phospho-beta-D-galactoside + H2O = D-galactose 6-phosphate + an alcohol [RHEA:24568]
